Protein homeostasis > ubiquitin-proteasome system > N-degron pathways > Pro/N-degron pathway
Quercus lobata, MapMan bin assignment (PLAZA 5.0)

Identifier: 19.2.1.3
Parent bin: Protein homeostasis > ubiquitin-proteasome system > N-degron pathways
Child terms with annotated genes: Protein homeostasis > ubiquitin-proteasome system > N-degron pathways > Pro/N-degron pathway > GID ubiquitination complex (14)

Protein homeostasis > ubiquitin-proteasome system > N-degron pathways > Pro/N-degron pathway > GID ubiquitination complex (14):
LOC115960485, LOC115965590, LOC115968320, LOC115975096, LOC115995233, QL01p000253, QL01p004694, QL04p053992, QL07p030104, QL07p030908, QL08p017220, QL08p045507, QL08p057473, QL12p032511
